Organism: Aquabacter spiritensis. Proteins placed by automatic annotation (unreviewed entries).

Member: glucosamine-1-phosphate N-acetyltransferase (EC 2.3.1.157); UDP-N-acetylglucosamine diphosphorylase (EC 2.7.7.23). Genes: glmU (EDC64_11152, A0A4R3LR54)
  alpha-D-glucosamine 1-phosphate + acetyl-CoA = N-acetyl-alpha-D-glucosamine 1-phosphate + CoA + H(+) [RHEA:13725]
  N-acetyl-alpha-D-glucosamine 1-phosphate + UTP + H(+) = UDP-N-acetyl-alpha-D-glucosamine + diphosphate [RHEA:13509]
Member: UDP-3-O-(3-hydroxymyristoyl)glucosamine N-acyltransferase (EC 2.3.1.191). Genes: lpxD (EDC64_11163, A0A4R3LRG4)
  a UDP-3-O-[(3R)-3-hydroxyacyl]-alpha-D-glucosamine + a (3R)-hydroxyacyl-[ACP] = a UDP-2-N,3-O-bis[(3R)-3-hydroxyacyl]-alpha-D-glucosamine + holo-[ACP] + H(+) [RHEA:53836]

Pathway: LPS lipid A biosynthesis (bacterial outer membrane biogenesis) in Aquabacter spiritensis.
